Organism: Citrus clementina
Source: MapMan bin assignment (PLAZA 5.0)

Genes assigned to this bin (1):
- LOC18051498 (alpha-mannosidase 2)

MapMan bin: Protein modification > glycosylation > N-linked glycosylation > complex N-glycan maturation > class-II alpha-mannosidase II
Identifier: 18.1.1.6.4
Parent bin: Protein modification > glycosylation > N-linked glycosylation > complex N-glycan maturation
